Urea degradation in Neoluteolibacter luteus

Class: Nitrogen metabolism. Proteins placed by automatic annotation (unreviewed entries).

Sub-pathway: CO(2) and NH(3) from urea (urease route)
Step 1 of 1: urease (EC 3.5.1.5). Genes: ureA (HHL09_14150, A0A858RIZ1), ureB (HHL09_14155, A0A858RK93), ureC (HHL09_14160, A0A858RKF7)
  urea + 2 H2O + H(+) = hydrogencarbonate + 2 NH4(+) [RHEA:20557]
